Organism: Oryza sativa ssp. japonica
Source: MapMan bin assignment (PLAZA 5.0)

Subgroup 1 (6):
LOC4347280, LOC4331554, LOC4350915, LOC4330816, LOC107275632, LOC4348872

Subgroup 2 (14):
LOC107278120, LOC107278414, LOC107278723, LOC4328193, LOC4331332, LOC4334610, LOC4341735, LOC4346035, LOC4349289, LOC4349625, LOC4351349, LOC4352576, LOC9270895, OSJNBb0097F01.17

MapMan bin: Cell cycle organisation > cell cycle control > cyclin-dependent regulation > cyclin-dependent protein kinase inhibitor activities
Identifier: 13.1.1.3
Parent bin: Cell cycle organisation > cell cycle control > cyclin-dependent regulation
Child terms with annotated genes: Cell cycle organisation > cell cycle control > cyclin-dependent regulation > cyclin-dependent protein kinase inhibitor activities > inhibitor (KRP/ICK) (6); Cell cycle organisation > cell cycle control > cyclin-dependent regulation > cyclin-dependent protein kinase inhibitor activities > inhibitor (SIM) (14)
